# Dca5430 targets (part 1 of 2)

Organism: Dianthus caryophyllus
Source: PlantRegMap
Method: promoter scan with the factor's binding motif, no further support

Genes with the motif in their promoter (4174):
Dca10044, Dca10057, Dca10073, Dca1010, Dca10103, Dca10121, Dca10123, Dca1015, Dca10150, Dca10152, Dca10175, Dca10186, Dca10188, Dca10195, Dca10197, Dca10216, Dca1022, Dca10223, Dca10238, Dca10243, Dca10269, Dca10279, Dca10295, Dca10304, Dca10305,
Dca1032, Dca10327, Dca10330, Dca10344, Dca10349, Dca10372, Dca10431, Dca10450, Dca10476, Dca10479, Dca10480, Dca10486, Dca10487, Dca10515, Dca10531, Dca10547, Dca10558, Dca10591, Dca10645, Dca10680, Dca10703, Dca10719, Dca10738, Dca10752, Dca10788,
Dca10796, Dca10812, Dca10814, Dca10838, Dca10843, Dca10858, Dca1086, Dca10882, Dca10922, Dca10932, Dca1095, Dca10963, Dca10971, Dca10988, Dca10989, Dca11, Dca11016, Dca11025, Dca11029, Dca11036, Dca11089, Dca11102, Dca11105, Dca11110, Dca11114,
Dca11170, Dca11186, Dca11205, Dca11228, Dca11230, Dca1125, Dca11256, Dca11262, Dca11264, Dca11265, Dca11297, Dca113, Dca11352, Dca11381, Dca11387, Dca11396, Dca11431, Dca11433, Dca11444, Dca1147, Dca11474, Dca11477, Dca1149, Dca11509, Dca11521,
Dca11532, Dca11541, Dca116, Dca11605, Dca1162, Dca11621, Dca11624, Dca11645, Dca11646, Dca11650, Dca11664, Dca11674, Dca11676, Dca11681, Dca11685, Dca11716, Dca11739, Dca11743, Dca11750, Dca11765, Dca11796, Dca11802, Dca11809, Dca1181, Dca11810,
Dca11811, Dca11835, Dca11844, Dca11845, Dca11859, Dca11860, Dca11863, Dca11896, Dca11940, Dca11959, Dca11963, Dca11966, Dca11975, Dca11995, Dca12003, Dca12013, Dca12017, Dca12062, Dca12071, Dca12086, Dca12096, Dca12107, Dca12108, Dca12125, Dca12135,
Dca12148, Dca1216, Dca1217, Dca12183, Dca12192, Dca12271, Dca12272, Dca12274, Dca12283, Dca12298, Dca123, Dca12305, Dca12323, Dca12324, Dca12330, Dca12334, Dca12352, Dca12362, Dca12375, Dca12376, Dca12392, Dca12396, Dca12405, Dca12407, Dca12441,
Dca12446, Dca12454, Dca12457, Dca12460, Dca12463, Dca12487, Dca12491, Dca125, Dca12539, Dca12542, Dca12565, Dca12567, Dca12576, Dca12590, Dca12591, Dca12593, Dca1260, Dca12609, Dca12617, Dca1262, Dca12620, Dca12629, Dca12649, Dca12661, Dca1267,
Dca12708, Dca12750, Dca12751, Dca12752, Dca12775, Dca1278, Dca12804, Dca12806, Dca12809, Dca12829, Dca12849, Dca12853, Dca12860, Dca12872, Dca12887, Dca12904, Dca12907, Dca12910, Dca12955, Dca12970, Dca12973, Dca12974, Dca12993, Dca12997, Dca130,
Dca1300, Dca13062, Dca13064, Dca13078, Dca13087, Dca13090, Dca13103, Dca13124, Dca13152, Dca13155, Dca1316, Dca13193, Dca13234, Dca13247, Dca13249, Dca13257, Dca13282, Dca13310, Dca13350, Dca13396, Dca13419, Dca13442, Dca13466, Dca1349, Dca13511,
Dca13515, Dca13542, Dca13553, Dca13567, Dca1361, Dca13628, Dca13630, Dca1367, Dca13677, Dca1369, Dca13725, Dca13735, Dca13740, Dca13742, Dca13743, Dca13750, Dca13752, Dca1376, Dca13781, Dca13799, Dca13804, Dca1387, Dca13899, Dca1391, Dca1394,
Dca13949, Dca1397, Dca13972, Dca13984, Dca13991, Dca13992, Dca13997, Dca14015, Dca14024, Dca14040, Dca14053, Dca14064, Dca14065, Dca14067, Dca14089, Dca14117, Dca14118, Dca14150, Dca14162, Dca14170, Dca1418, Dca14186, Dca1419, Dca14215, Dca14217,
Dca1422, Dca14234, Dca14240, Dca14242, Dca1425, Dca14259, Dca14273, Dca14293, Dca14298, Dca14301, Dca14339, Dca14340, Dca14348, Dca14360, Dca14369, Dca14373, Dca14378, Dca14382, Dca14383, Dca14407, Dca1442, Dca14448, Dca1447, Dca14483, Dca14484,
Dca14486, Dca14492, Dca145, Dca14501, Dca14504, Dca14505, Dca14535, Dca14558, Dca14561, Dca14562, Dca14567, Dca14572, Dca14573, Dca146, Dca1461, Dca14611, Dca1462, Dca14628, Dca14632, Dca14642, Dca14658, Dca14660, Dca14668, Dca14671, Dca14676,
Dca14678, Dca14681, Dca14696, Dca14699, Dca14714, Dca14719, Dca1474, Dca14749, Dca1475, Dca14762, Dca14764, Dca14765, Dca14792, Dca14836, Dca1486, Dca14882, Dca14891, Dca14898, Dca14941, Dca14942, Dca14948, Dca14953, Dca14954, Dca14994, Dca14998,
Dca15014, Dca15045, Dca15067, Dca15080, Dca151, Dca15117, Dca15123, Dca15176, Dca15178, Dca15179, Dca15185, Dca15190, Dca15199, Dca15215, Dca15233, Dca15263, Dca15266, Dca15287, Dca1530, Dca15314, Dca15323, Dca15326, Dca15327, Dca15331, Dca15332,
Dca15344, Dca15361, Dca15368, Dca15376, Dca15383, Dca15401, Dca15407, Dca15430, Dca15455, Dca15466, Dca1547, Dca15484, Dca15485, Dca15499, Dca15506, Dca15515, Dca15517, Dca15520, Dca15527, Dca15529, Dca15530, Dca15549, Dca15558, Dca15575, Dca15626,
Dca15627, Dca15635, Dca15646, Dca15656, Dca15657, Dca15665, Dca15724, Dca15762, Dca15764, Dca15770, Dca15777, Dca15834, Dca15894, Dca15899, Dca1590, Dca15903, Dca15929, Dca15979, Dca15993, Dca15995, Dca1602, Dca16028, Dca16046, Dca16049, Dca1606,
Dca16071, Dca1608, Dca16084, Dca16085, Dca16089, Dca1609, Dca16113, Dca16115, Dca1613, Dca16146, Dca16160, Dca16170, Dca16188, Dca16202, Dca1624, Dca16257, Dca16266, Dca16274, Dca16281, Dca163, Dca1630, Dca16325, Dca16329, Dca16362, Dca16390,
Dca16407, Dca16408, Dca16427, Dca1646, Dca16470, Dca16483, Dca1649, Dca16493, Dca16501, Dca16502, Dca16503, Dca16525, Dca16572, Dca16582, Dca16583, Dca16597, Dca16601, Dca16602, Dca16607, Dca16628, Dca16675, Dca16676, Dca16677, Dca16700, Dca16724,
Dca16779, Dca16797, Dca16804, Dca16808, Dca1686, Dca16870, Dca16876, Dca16877, Dca16885, Dca16894, Dca16914, Dca16927, Dca16931, Dca16943, Dca16949, Dca16951, Dca16975, Dca16977, Dca1698, Dca16987, Dca17011, Dca17024, Dca17042, Dca17044, Dca17069,
Dca17074, Dca17080, Dca17089, Dca17093, Dca17094, Dca17095, Dca17109, Dca17115, Dca17161, Dca17166, Dca17177, Dca17191, Dca17199, Dca17213, Dca17217, Dca17232, Dca17243, Dca17260, Dca17301, Dca17304, Dca1731, Dca17320, Dca17321, Dca17325, Dca17329,
Dca17332, Dca17337, Dca17345, Dca17347, Dca17360, Dca17404, Dca17458, Dca17471, Dca17491, Dca17508, Dca17516, Dca17519, Dca17570, Dca17587, Dca17590, Dca1760, Dca17604, Dca17605, Dca17612, Dca17613, Dca17618, Dca17628, Dca17633, Dca17647, Dca17652,
Dca17681, Dca17682, Dca17686, Dca17691, Dca17714, Dca17731, Dca17738, Dca17780, Dca17808, Dca17814, Dca17822, Dca17839, Dca17910, Dca17914, Dca17954, Dca17959, Dca17968, Dca17969, Dca17987, Dca18007, Dca18024, Dca18060, Dca18074, Dca18078, Dca18151,
Dca1816, Dca18172, Dca18173, Dca1818, Dca18223, Dca18254, Dca18264, Dca18270, Dca18312, Dca18332, Dca18336, Dca18338, Dca18340, Dca1837, Dca18394, Dca18396, Dca184, Dca18403, Dca18406, Dca18407, Dca18408, Dca18411, Dca18414, Dca1843, Dca18438,
Dca18459, Dca18463, Dca18480, Dca18486, Dca18499, Dca185, Dca1850, Dca1852, Dca18540, Dca1855, Dca18569, Dca18572, Dca18636, Dca18637, Dca1864, Dca18647, Dca18669, Dca18671, Dca18672, Dca18674, Dca18682, Dca1869, Dca18720, Dca18729, Dca18734,
Dca18741, Dca18745, Dca18767, Dca18784, Dca18797, Dca18807, Dca18811, Dca18828, Dca18841, Dca18847, Dca18851, Dca18894, Dca189, Dca18905, Dca18912, Dca18921, Dca18927, Dca18958, Dca18965, Dca18986, Dca19029, Dca19031, Dca19049, Dca19065, Dca19069,
Dca19076, Dca1908, Dca19083, Dca19087, Dca191, Dca19103, Dca19109, Dca19112, Dca19113, Dca19124, Dca19126, Dca1915, Dca19151, Dca19157, Dca19164, Dca19167, Dca19172, Dca19176, Dca19179, Dca19184, Dca19187, Dca19193, Dca192, Dca19200, Dca19217,
Dca19219, Dca1922, Dca19250, Dca19276, Dca19281, Dca19285, Dca19287, Dca19294, Dca19313, Dca19331, Dca19352, Dca19357, Dca19359, Dca19378, Dca1942, Dca19422, Dca1944, Dca1945, Dca19466, Dca19529, Dca19546, Dca19547, Dca19548, Dca19549, Dca19561,
Dca19564, Dca19566, Dca1958, Dca19582, Dca19600, Dca19601, Dca1961, Dca19632, Dca19645, Dca19667, Dca19673, Dca19678, Dca19686, Dca19690, Dca1974, Dca19766, Dca19767, Dca19773, Dca19784, Dca19786, Dca19801, Dca1983, Dca19839, Dca19841, Dca19844,
Dca19881, Dca19917, Dca19923, Dca19946, Dca19955, Dca20022, Dca20042, Dca20048, Dca20056, Dca20072, Dca20073, Dca20089, Dca201, Dca20130, Dca20131, Dca20171, Dca20181, Dca2028, Dca20285, Dca20289, Dca20290, Dca20298, Dca20300, Dca20305, Dca20314,
Dca20315, Dca20330, Dca20337, Dca20371, Dca20383, Dca20423, Dca20436, Dca20459, Dca20482, Dca20529, Dca20530, Dca20542, Dca20550, Dca20562, Dca20564, Dca20593, Dca20619, Dca20652, Dca20653, Dca20654, Dca20712, Dca20728, Dca20772, Dca20775, Dca20777,
Dca20787, Dca20795, Dca2080, Dca20806, Dca20859, Dca20877, Dca20879, Dca20889, Dca20891, Dca20897, Dca20905, Dca20916, Dca20947, Dca20978, Dca20992, Dca20997, Dca20999, Dca21021, Dca21029, Dca21031, Dca2106, Dca21072, Dca21078, Dca21084, Dca21089,
Dca2109, Dca21099, Dca21101, Dca21106, Dca21109, Dca21114, Dca21115, Dca21125, Dca21149, Dca21156, Dca21167, Dca21211, Dca21219, Dca21259, Dca21261, Dca21289, Dca21317, Dca21382, Dca21386, Dca21387, Dca214, Dca21408, Dca21414, Dca21415, Dca21422,
Dca21425, Dca21437, Dca21438, Dca21468, Dca21470, Dca21473, Dca21480, Dca21483, Dca21493, Dca21515, Dca21529, Dca21536, Dca21539, Dca21567, Dca21590, Dca21597, Dca2160, Dca21607, Dca21631, Dca21646, Dca21655, Dca21678, Dca2171, Dca21736, Dca21812,
Dca21818, Dca21827, Dca21832, Dca21843, Dca21847, Dca21854, Dca21857, Dca21866, Dca21874, Dca21881, Dca21891, Dca2192, Dca21931, Dca21936, Dca21947, Dca21973, Dca21975, Dca21983, Dca2199, Dca21991, Dca21992, Dca21993, Dca21997, Dca220, Dca22023,
Dca22052, Dca22082, Dca22089, Dca2211, Dca22117, Dca22177, Dca22194, Dca22215, Dca22236, Dca22244, Dca22252, Dca22274, Dca22294, Dca22335, Dca22345, Dca2235, Dca224, Dca22417, Dca2244, Dca22440, Dca22445, Dca22486, Dca22495, Dca225, Dca22540,
Dca22542, Dca22543, Dca22546, Dca22548, Dca22558, Dca22559, Dca22597, Dca2261, Dca22615, Dca22617, Dca22646, Dca22649, Dca22656, Dca22667, Dca22751, Dca22757, Dca22765, Dca2277, Dca22814, Dca2285, Dca22855, Dca2286, Dca22865, Dca22867, Dca22876,
Dca2289, Dca22953, Dca22964, Dca22992, Dca22994, Dca22995, Dca23000, Dca23002, Dca23003, Dca23021, Dca23024, Dca23031, Dca23036, Dca23046, Dca23052, Dca23058, Dca23060, Dca23062, Dca23111, Dca23141, Dca23154, Dca2317, Dca23175, Dca23179, Dca23194,
Dca23199, Dca23204, Dca23211, Dca23221, Dca23254, Dca23257, Dca23269, Dca23307, Dca23311, Dca23353, Dca23356, Dca23363, Dca2339, Dca23402, Dca23444, Dca2346, Dca23462, Dca23470, Dca23502, Dca23510, Dca23516, Dca23589, Dca23601, Dca23603, Dca23612,
Dca23618, Dca23623, Dca23630, Dca23634, Dca23637, Dca23638, Dca2365, Dca23666, Dca2367, Dca23673, Dca23693, Dca23696, Dca23708, Dca2371, Dca23710, Dca23719, Dca23722, Dca23725, Dca23736, Dca23756, Dca23765, Dca23766, Dca23767, Dca23823, Dca23834,
Dca23846, Dca2385, Dca23866, Dca23931, Dca23941, Dca23946, Dca24037, Dca24039, Dca24041, Dca24049, Dca24051, Dca24061, Dca24077, Dca24079, Dca24081, Dca24083, Dca24084, Dca24093, Dca24094, Dca24096, Dca24097, Dca24134, Dca24137, Dca24139, Dca24173,
Dca24238, Dca24241, Dca24243, Dca24244, Dca24247, Dca24259, Dca24260, Dca24266, Dca2428, Dca24294, Dca24301, Dca24320, Dca24321, Dca24325, Dca24326, Dca24336, Dca24352, Dca24362, Dca24392, Dca24396, Dca24419, Dca24438, Dca24447, Dca24448, Dca24459,
Dca24466, Dca24518, Dca2452, Dca24534, Dca24545, Dca24562, Dca24564, Dca24569, Dca24596, Dca24605, Dca24646, Dca24652, Dca24669, Dca24693, Dca24698, Dca2472, Dca24720, Dca24727, Dca24734, Dca2474, Dca2477, Dca24813, Dca2482, Dca24828, Dca24834,
Dca24861, Dca24893, Dca24910, Dca24911, Dca24912, Dca24914, Dca24930, Dca24935, Dca24942, Dca24943, Dca24952, Dca24990, Dca25, Dca25002, Dca25029, Dca25035, Dca25041, Dca25051, Dca25064, Dca25068, Dca2507, Dca25071, Dca25086, Dca2511, Dca25132,
Dca25134, Dca25151, Dca25184, Dca25188, Dca25189, Dca25206, Dca25209, Dca25213, Dca25222, Dca25247, Dca253, Dca25307, Dca25393, Dca254, Dca25429, Dca25478, Dca25484, Dca2550, Dca25512, Dca25543, Dca25547, Dca25548, Dca25549, Dca25561, Dca25592,
Dca25596, Dca25600, Dca25632, Dca25676, Dca25685, Dca25687, Dca25704, Dca25726, Dca2573, Dca25741, Dca25752, Dca25763, Dca25770, Dca25774, Dca25784, Dca25816, Dca25833, Dca25862, Dca25868, Dca25869, Dca25872, Dca2589, Dca25897, Dca25907, Dca25914,
Dca25927, Dca25930, Dca25940, Dca25984, Dca26, Dca26022, Dca26026, Dca26033, Dca26035, Dca26042, Dca26067, Dca26086, Dca2609, Dca261, Dca2611, Dca26123, Dca26130, Dca26141, Dca26167, Dca26168, Dca26190, Dca26191, Dca26221, Dca26222, Dca26234,
Dca26237, Dca26247, Dca26270, Dca26277, Dca2628, Dca26305, Dca26307, Dca26350, Dca26354, Dca26361, Dca26400, Dca26401, Dca26412, Dca26465, Dca26484, Dca26495, Dca26499, Dca26567, Dca26580, Dca26581, Dca26584, Dca26602, Dca26604, Dca26611, Dca26616,
Dca26617, Dca26650, Dca26672, Dca26673, Dca26674, Dca26675, Dca26685, Dca26699, Dca26757, Dca2676, Dca2677, Dca26780, Dca26787, Dca26802, Dca2683, Dca26842, Dca26853, Dca26865, Dca26890, Dca26903, Dca26927, Dca26928, Dca26932, Dca2696, Dca27016,
Dca27025, Dca27026, Dca27035, Dca27043, Dca27051, Dca27083, Dca27113, Dca27127, Dca27128, Dca27138, Dca27144, Dca2715, Dca27153, Dca27155, Dca27177, Dca27179, Dca27190, Dca27205, Dca27222, Dca27223, Dca27235, Dca27237, Dca27253, Dca27257, Dca27266,
Dca27268, Dca27272, Dca27279, Dca273, Dca27319, Dca27325, Dca27340, Dca27350, Dca27390, Dca27392, Dca27399, Dca27439, Dca27440, Dca27493, Dca27501, Dca27507, Dca27537, Dca27545, Dca27551, Dca27560, Dca27584, Dca27595, Dca27597, Dca27605, Dca27606,
Dca27607, Dca27608, Dca27610, Dca27617, Dca2764, Dca27644, Dca27646, Dca27651, Dca27673, Dca2768, Dca27691, Dca27699, Dca27706, Dca27714, Dca27716, Dca27735, Dca27756, Dca27787, Dca27798, Dca27828, Dca27869, Dca27926, Dca2793, Dca2795, Dca27961,
Dca27962, Dca27982, Dca27984, Dca2799, Dca27991, Dca27999, Dca28, Dca28016, Dca28018, Dca28019, Dca2802, Dca28042, Dca28051, Dca2806, Dca28062, Dca2807, Dca28079, Dca28085, Dca28095, Dca281, Dca28116, Dca28123, Dca28132, Dca28167, Dca28192,
Dca28210, Dca28211, Dca28225, Dca2827, Dca28282, Dca28305, Dca28310, Dca28311, Dca28312, Dca28314, Dca28318, Dca28324, Dca28366, Dca28374, Dca28403, Dca28435, Dca28457, Dca28508, Dca28540, Dca28558, Dca28585, Dca28616, Dca28618, Dca28619, Dca28731,
Dca2874, Dca28740, Dca28743, Dca28754, Dca28767, Dca28768, Dca28779, Dca28781, Dca28801, Dca28811, Dca28826, Dca28828, Dca28850, Dca28859, Dca28865, Dca28866, Dca28876, Dca28909, Dca28923, Dca28924, Dca28926, Dca28938, Dca28956, Dca28959, Dca2896,
Dca28960, Dca28964, Dca28985, Dca28986, Dca29008, Dca29016, Dca2902, Dca29023, Dca29033, Dca29037, Dca29052, Dca2908, Dca29088, Dca2909, Dca29118, Dca2914, Dca29154, Dca2916, Dca29161, Dca2917, Dca2918, Dca29190, Dca29229, Dca29232, Dca29234,
Dca29235, Dca2927, Dca29277, Dca29288, Dca29289, Dca29293, Dca29302, Dca29308, Dca29312, Dca29313, Dca29375, Dca29383, Dca29392, Dca29407, Dca29408, Dca29413, Dca29419, Dca29430, Dca29467, Dca29485, Dca29526, Dca29534, Dca29548, Dca29552, Dca29559,
Dca29574, Dca29587, Dca29607, Dca29646, Dca29673, Dca29674, Dca29709, Dca29717, Dca29730, Dca29753, Dca29755, Dca29759, Dca29781, Dca2983, Dca29845, Dca2985, Dca29862, Dca29891, Dca29901, Dca29911, Dca29913, Dca29926, Dca29966, Dca29978, Dca29986,
Dca29993, Dca30, Dca30000, Dca30014, Dca30016, Dca30018, Dca30020, Dca30036, Dca30041, Dca30044, Dca30049, Dca30081, Dca30091, Dca30107, Dca30109, Dca30122, Dca30143, Dca30157, Dca30201, Dca30256, Dca30282, Dca30295, Dca30325, Dca30328, Dca30346,
Dca30347, Dca30352, Dca30381, Dca3040, Dca30430, Dca30451, Dca30454, Dca30457, Dca30512, Dca30513, Dca30517, Dca30527, Dca30539, Dca30577, Dca3061, Dca30616, Dca30629, Dca30670, Dca30673, Dca3068, Dca30681, Dca30703, Dca30721, Dca30731, Dca30734,
Dca30741, Dca30742, Dca30754, Dca30760, Dca30776, Dca30781, Dca30793, Dca30796, Dca30816, Dca30848, Dca3085, Dca30850, Dca30864, Dca30893, Dca30898, Dca30932, Dca30996, Dca30999, Dca3100, Dca31000, Dca31068, Dca31070, Dca31072, Dca31075, Dca31081,
Dca31099, Dca31108, Dca31109, Dca3111, Dca31110, Dca31135, Dca31138, Dca31139, Dca31143, Dca31192, Dca312, Dca31206, Dca3123, Dca31235, Dca31266, Dca31282, Dca31306, Dca31345, Dca31363, Dca31364, Dca3137, Dca31379, Dca31398, Dca31399, Dca31402,
Dca31404, Dca31423, Dca31427, Dca31445, Dca31447, Dca31472, Dca31476, Dca31493, Dca31499, Dca31503, Dca31506, Dca3151, Dca31535, Dca31542, Dca31545, Dca31563, Dca31564, Dca31570, Dca31574, Dca31590, Dca31609, Dca31618, Dca31639, Dca31683, Dca31697,
Dca31709, Dca31711, Dca31716, Dca31717, Dca3174, Dca31749, Dca31764, Dca31831, Dca31836, Dca31839, Dca31846, Dca31850, Dca31878, Dca31879, Dca31896, Dca31912, Dca31933, Dca31944, Dca31954, Dca3196, Dca31974, Dca31993, Dca31994, Dca3200, Dca32027,
Dca32028, Dca32030, Dca32032, Dca32039, Dca32047, Dca3205, Dca32067, Dca32074, Dca32106, Dca32125, Dca32134, Dca32146, Dca32147, Dca32151, Dca32169, Dca3218, Dca32184, Dca32198, Dca32201, Dca32222, Dca32236, Dca32241, Dca32321, Dca32347, Dca32364,
Dca32365, Dca32370, Dca32405, Dca32421, Dca32435, Dca32438, Dca32451, Dca3248, Dca32491, Dca32494, Dca325, Dca32508, Dca3251, Dca32518, Dca3252, Dca32521, Dca32523, Dca32531, Dca32533, Dca32539, Dca32552, Dca32566, Dca32567, Dca3258, Dca32595,
Dca32600, Dca32604, Dca32609, Dca32630, Dca32634, Dca3265, Dca32654, Dca32658, Dca32665, Dca32667, Dca32672, Dca32673, Dca32675, Dca32678, Dca3269, Dca3271, Dca32760, Dca32762, Dca32775, Dca32781, Dca32816, Dca32829, Dca32830, Dca32836, Dca32839,
Dca32840, Dca3285, Dca32856, Dca32866, Dca32897, Dca32916, Dca32917, Dca3292, Dca32938, Dca32940, Dca32957, Dca32994, Dca33019, Dca33047, Dca33049, Dca33057, Dca33070, Dca33090, Dca3310, Dca33102, Dca33106, Dca33111, Dca33117, Dca33148, Dca33159,
Dca33160, Dca33166, Dca33210, Dca33236, Dca33244, Dca33267, Dca33286, Dca33288, Dca33300, Dca33301, Dca33304, Dca33311, Dca33345, Dca33346, Dca33348, Dca33349, Dca33366, Dca33377, Dca33401, Dca33445, Dca33448, Dca33452, Dca33493, Dca33501, Dca33563,
Dca33565, Dca33571, Dca33576, Dca33588, Dca3359, Dca33618, Dca33631, Dca33649, Dca33653, Dca33654, Dca33745, Dca3377, Dca33781, Dca33785, Dca33786, Dca33790, Dca33804, Dca33811, Dca3382, Dca33820, Dca33824, Dca3389, Dca33892, Dca3390, Dca33905,
Dca33915, Dca33924, Dca33934, Dca33939, Dca33983, Dca33984, Dca3399, Dca33993, Dca34015, Dca3402, Dca34041, Dca34071, Dca34080, Dca34093, Dca34101, Dca34107, Dca34110, Dca34164, Dca34166, Dca34168, Dca34169, Dca3418, Dca342, Dca3421, Dca34233,
Dca34236, Dca34238, Dca34242, Dca34243, Dca34265, Dca3427, Dca34280, Dca34294, Dca34303, Dca34342, Dca34348, Dca34355, Dca34360, Dca34370, Dca34401, Dca34404, Dca34433, Dca34437, Dca34463, Dca34504, Dca34510, Dca34567, Dca34569, Dca34591, Dca34609,
Dca34621, Dca34624, Dca34639, Dca34692, Dca34708, Dca34709, Dca34712, Dca34714, Dca34715, Dca34719, Dca3472, Dca34722, Dca34724, Dca34726, Dca34729, Dca34781, Dca34786, Dca34817, Dca34823, Dca34833, Dca34836, Dca34840, Dca34855, Dca34875, Dca34876,
Dca34894, Dca34933, Dca34939, Dca34968, Dca34970, Dca34974, Dca34975, Dca34985, Dca34986, Dca34989, Dca35, Dca35002, Dca35005, Dca35023, Dca3504, Dca35045, Dca35082, Dca35100, Dca35117, Dca35137, Dca35138, Dca35144, Dca35150, Dca35156, Dca35159,
Dca35166, Dca35188, Dca35212, Dca3522, Dca35245, Dca35255, Dca3526, Dca35280, Dca35308, Dca35331, Dca35342, Dca35355, Dca35356, Dca35360, Dca35362, Dca35375, Dca35381, Dca35402, Dca35405, Dca35407, Dca35409, Dca35448, Dca35461, Dca35480, Dca35496,
Dca35516, Dca35546, Dca35563, Dca35571, Dca35572, Dca35573, Dca35575, Dca35608, Dca35644, Dca35646, Dca35673, Dca35688, Dca35700, Dca35702, Dca35704, Dca35739, Dca35740, Dca35746, Dca35749, Dca35755, Dca35769, Dca35799, Dca35833, Dca35841, Dca35846,
Dca35847, Dca35859, Dca35867, Dca35868, Dca35874, Dca35880, Dca35887, Dca35892, Dca35911, Dca35917, Dca3593, Dca35937, Dca35954, Dca35955, Dca35972, Dca3598, Dca35980, Dca36010, Dca3602, Dca36048, Dca3605, Dca36050, Dca36051, Dca36075, Dca36114,
Dca36126, Dca3614, Dca3617, Dca36214, Dca36217, Dca3623, Dca36233, Dca36270, Dca36271, Dca36281, Dca36289, Dca36309, Dca36314, Dca36328, Dca36330, Dca36333, Dca36338, Dca36339, Dca36342, Dca36351, Dca36352, Dca36361, Dca36399, Dca36414, Dca36438,
Dca36445, Dca36451, Dca36463, Dca36464, Dca36479, Dca36480, Dca36508, Dca36566, Dca36567, Dca36569, Dca36588, Dca36621, Dca36637, Dca36653, Dca36695, Dca36696, Dca36730, Dca36755, Dca36829, Dca36837, Dca36855, Dca36856, Dca36859, Dca36864, Dca36876,
Dca36890, Dca36893, Dca36896, Dca36905, Dca36917, Dca36919, Dca36927, Dca36956, Dca36959, Dca36980, Dca36989, Dca370, Dca37021, Dca37023, Dca37025, Dca37034, Dca37075, Dca37088, Dca37092, Dca37102, Dca37113, Dca37123, Dca37129, Dca37191, Dca37200,
Dca37210, Dca37244, Dca37278, Dca37353, Dca37358, Dca3736, Dca37361, Dca37362, Dca37375, Dca37380, Dca37382, Dca374, Dca37400, Dca37406, Dca3742, Dca37424, Dca37427, Dca37433, Dca37477, Dca37487, Dca37495, Dca37505, Dca37508, Dca37527, Dca37531,
Dca37536, Dca37543, Dca37553, Dca37563, Dca37575, Dca37577, Dca37579, Dca37592, Dca37593, Dca37601, Dca37602, Dca37608, Dca37610, Dca37619, Dca37621, Dca37626, Dca37628, Dca37653, Dca37669, Dca37675, Dca37715, Dca37720, Dca37739, Dca37782, Dca37787
